O-Antigen repeat unit biosynthesis - Streptomyces rectiverticillatus
KEGG pathway srk00542
Organism: Streptomyces rectiverticillatus (Prokaryotes > Bacteria > Actinomycetota > Streptomyces)
Genes are placed on KEGG's reference pathway by orthology. The organism may not use every step.
Class: Metabolism > Glycan biosynthesis and metabolism

## Genes
FGW37_22560: undecaprenyl/decaprenyl-phosphate alpha-N-acetylglucosaminyl 1-phosphate transferase [K02851; EC 2.7.8.33, 2.7.8.35]
